EMBL GEMs Algicola sagamiensis DSM 14643: Histidine metabolism
Organism: Algicola sagamiensis DSM 14643
13 reactions and 14 genes.
The model file names no subsystems; reactions are grouped by the subsystem or pathway that their identifiers have in BiGG, VMH, KEGG or MetaCyc, so a group may be only a fragment of its pathway.

reaction | equation | compartment | EC | gene rule | PMID
Phosphoribosylpyrophosphate synthetase | ATP + Alpha-D-Ribose 5-phosphate <=> AMP + H+ + 5-Phospho-alpha-D-ribose 1-diphosphate | cytosol | 2.7.6.1 | WP_018692886.1 or WP_026317652.1 | -
ATP phosphoribosyltransferase | ATP + 5-Phospho-alpha-D-ribose 1-diphosphate => Diphosphate + 1-(5-Phosphoribosyl)-ATP | cytosol | 2.4.2.17 | WP_018693331.1 | -
Phosphoribosyl-ATP pyrophosphatase | H2O + 1-(5-Phosphoribosyl)-ATP => H+ + Diphosphate + 1-(5-Phosphoribosyl)-AMP | cytosol | 3.6.1.31 | WP_018693324.1 | -
Phosphoribosyl-AMP cyclohydrolase | H2O + 1-(5-Phosphoribosyl)-AMP => 1-(5-Phosphoribosyl)-5-[(5-phosphoribosylamino)methylideneamino]imidazole-4-carboxamide | cytosol | 3.5.4.19 | WP_018693324.1 | -
1-(5-phosphoribosyl)-5-[(5-phosphoribosylamino)methylideneamino)imidazole-4-carboxamide isomerase | 1-(5-Phosphoribosyl)-5-[(5-phosphoribosylamino)methylideneamino]imidazole-4-carboxamide <=> 5-[(5-phospho-1-deoxyribulos-1-ylamino)methylideneamino]-1-(5-phosphoribosyl)imidazole-4-carboxamide | cytosol | 5.3.1.16 | WP_018693326.1 | -
Imidazole-glycerol-3-phosphate synthase | L-Glutamine + 5-[(5-phospho-1-deoxyribulos-1-ylamino)methylideneamino]-1-(5-phosphoribosyl)imidazole-4-carboxamide => 5-Amino-1-(5-Phospho-D-ribosyl)imidazole-4-carboxamide + D-erythro-1-(Imidazol-4-yl)glycerol 3-phosphate + L-Glutamate + H+ | cytosol | 4.1.3.- | WP_018693325.1 and WP_018693327.1 | -
Imidazoleglycerol-phosphate dehydratase | D-erythro-1-(Imidazol-4-yl)glycerol 3-phosphate => H2O + 3-(Imidazol-4-yl)-2-oxopropyl phosphate | cytosol | 4.2.1.19 | WP_018693328.1 | -
Histidinol-phosphate transaminase | L-Glutamate + 3-(Imidazol-4-yl)-2-oxopropyl phosphate => 2-Oxoglutarate + L-Histidinol phosphate | cytosol | 2.6.1.9 | WP_018693329.1 | -
Histidinol-phosphatase | H2O + L-Histidinol phosphate => L-Histidinol + Phosphate | cytosol | 3.1.3.15 | WP_018693328.1 | -
Histidinol dehydrogenase | H2O + L-Histidinol + 2 Nicotinamide adenine dinucleotide => 3 H+ + L-Histidine + 2 Nicotinamide adenine dinucleotide - reduced | cytosol | 1.1.1.23 | WP_018693330.1 | -
Histidase r | L-Histidine => Ammonium + Urocanate | cytosol | 4.3.1.3 | WP_018690949.1 or WP_018692355.1 | -
Urocanase | H2O + Urocanate => 4-Imidazolone-5-propanoate | cytosol | 4.2.1.49 | WP_018692356.1 | -
Imidazolonepropionase | H2O + 4-Imidazolone-5-propanoate => H+ + N-Formimidoyl-L-glutamate | cytosol | 3.5.2.7 | WP_018692358.1 | -

Genes: WP_018693331.1, WP_018690949.1, WP_018692355.1, WP_018693330.1, WP_018693328.1, WP_018693329.1, WP_018693325.1, WP_018693327.1, WP_018692358.1, WP_018693324.1, WP_018693326.1, WP_018692886.1, WP_026317652.1, WP_018692356.1